Regulon: LOC103830652 targets
Species: Brassica rapa
Database: PlantRegMap
Product: bZIP transcription factor 44-like
Method: promoter motif matches that lie in conserved elements or pass the FunTFBS conservation filter

Targets with a functional binding site (FunTFBS) (480):
LOC103828276, LOC103853547, LOC103871821, LOC103867665, LOC103847210, LOC103874012, LOC103829734, LOC103842187, TRNAD-GUC, LOC103844536, LOC103868317, LOC103875110, LOC103872597, LOC103831946, LOC103834563, LOC103862711, LOC103873836, LOC103847293, LOC103862882, LOC103854112, LOC103861343, LOC103864052, LOC103836866, LOC103846087, LOC103870442,
LOC103865249, LOC103863361, LOC103829584, LOC103863666, LOC103862311, LOC103843697, LOC103830925, LOC103865500, LOC103839804, LOC103854859, LOC103862044, LOC103852637, LOC103864016, LOC103866667, LOC103834933, LOC103830260, LOC103831761, TRNAK-CUU, LOC103862280, LOC103862123, LOC103864993, LOC103871787, LOC103846048, LOC103856502, LOC103837563,
LOC103857969, LOC103833139, LOC103858023, LOC103852824, LOC103873937, LOC103857679, LOC103865162, LOC103872601, LOC103842561, LOC103864323, LOC103869937, LOC103857686, LOC103834293, LOC103847483, LOC103874318, LOC103851069, LOC103839200, LOC103870443, LOC103863007, LOC103848917, TRNAP-AGG, LOC103870106, LOC103842877, LOC103846538, LOC103855183,
LOC103872419, LOC103867903, LOC103835858, LOC103847464, LOC103862917, LOC103858669, LOC103875054, LOC103865723, LOC103872857, LOC103868901, LOC103837918, LOC103867684, LOC103860327, LOC103866916, LOC103873468, LOC103845582, LOC103874198, LOC103869073, LOC103860271, LOC103857399, LOC103847328, LOC103847692, LOC103853175, LOC103835783, LOC103867379,
LOC103872579, LOC103860430, LOC103846801, LOC103836200, LOC103847406, LOC103839269, LOC103861470, LOC103866484, LOC103831647, LOC103864179, LOC103866052, LOC103846719, LOC103840658, LOC103844351, LOC103843368, LOC103836873, LOC103868028, LOC103853978, LOC103871906, LOC103868323, LOC103858746, LOC103863255, LOC103844120, LOC103828669, LOC103861917,
LOC103862470, LOC103865978, LOC103827950, LOC103833816, LOC103857670, LOC103856450, LOC103833443, LOC103830781, LOC103845249, LOC103864731, LOC103845511, LOC103858583, LOC103851929, LOC103839835, LOC103841694, LOC103828495, LOC103868299, LOC103865933, LOC103870332, LOC103845423, LOC103850206, LOC103839521, LOC103832477, TRNAY-GUA, LOC103837672,
LOC103871347, LOC103842862, LOC103867595, LOC103846697, LOC103834902, LOC103861573, LOC103846717, LOC103868036, LOC103832119, LOC103850985, LOC103828628, LOC103849638, LOC103869994, LOC103834447, LOC103860350, LOC103841002, LOC103832194, LOC103832056, LOC103832227, LOC103857105, LOC103871430, LOC103844673, LOC103868303, LOC103830979, LOC103870185,
LOC103861578, LOC103842673, LOC103855661, LOC103857450, LOC103829428, LOC103828156, LOC103833932, LOC103866432, LOC103836348, LOC103855915, LOC103828206, LOC103836718, LOC103833701, LOC103836809, LOC103843434, LOC103875112, LOC103855466, LOC103829132, LOC103842404, LOC103828178, LOC103863505, LOC103842401, LOC103842484, LOC103871531, LOC103827664,
LOC103853179, LOC103842128, LOC103847160, LOC103827782, LOC103843435, LOC103836719, LOC103831244, LOC103851432, LOC103827616, LOC103835035, LOC103851555, LOC103846860, LOC103839514, LOC103843706, LOC103856353, LOC103849168, LOC103861513, LOC103868029, LOC103865722, LOC103851059, LOC103848751, LOC103866377, LOC103857253, LOC103867989, LOC103868940,
LOC103867664, LOC103846816, LOC103841393, LOC103841232, LOC103841452, LOC103858745, LOC103872532, LOC103865115, LOC103850526, LOC103842387, LOC103843355, LOC103844776, LOC103850865, LOC103864484, LOC103830124, LOC103861574, LOC103860313, LOC103866306, LOC103846817, LOC103862927, LOC103865004, LOC103866482, LOC103851075, LOC103858803, LOC103842108,
LOC103858017, LOC103873741, LOC103853935, LOC103868902, LOC103852227, LOC103836203, LOC103847417, LOC103871913, LOC103828793, LOC103862364, LOC103835781, LOC103854030, LOC103848615, LOC103836415, LOC103837378, LOC103841134, LOC103842317, LOC103870060, LOC103858253, LOC103837119, LOC103867162, LOC103851554, LOC103871027, LOC103830710, LOC103847934,
LOC103843432, LOC103847478, LOC103840188, LOC103845536, LOC103845603, LOC103841762, LOC103861077, LOC103864426, LOC103851660, LOC103838642, LOC103845415, LOC103864242, LOC103832680, LOC103834269, LOC103841690, LOC103830711, LOC103846571, LOC103831242, LOC103850169, LOC103851868, LOC103859238, LOC103837062, LOC103866925, LOC103857917, LOC103856609,
LOC103875263, LOC103846878, LOC103831648, LOC103870792, LOC103835144, LOC103864039, LOC103828574, LOC103860589, LOC103831892, LOC103834109, LOC103869513, LOC103869964, LOC103831784, LOC103844505, LOC103831793, LOC103843017, LOC103871649, LOC103831895, LOC103873236, LOC103865490, LOC103857402, LOC103854324, LOC103859185, LOC103867683, LOC103861234,
LOC103842254, LOC103829077, LOC103827636, LOC103836099, LOC103833199, LOC103862822, LOC103849758, LOC103838898, LOC103851318, LOC103833004, LOC103855359, LOC103859987, LOC103836526, LOC103836256, LOC103857195, LOC103845416, LOC103851094, LOC103838690, LOC103853915, LOC103873874, LOC103829980, LOC103846800, LOC103853046, LOC103860242, LOC103868435,
LOC103844098, LOC103842481, LOC103842494, LOC103852063, LOC103855006, LOC103840383, LOC103873993, LOC103856347, LOC103872329, LOC103866210, LOC103854241, LOC103868325, LOC103856001, LOC103845708, LOC103836575, LOC103846572, LOC103868386, LOC103856978, LOC103850291, LOC103868019, LOC103862120, LOC103872729, LOC103873237, LOC103857781, LOC103845113,
LOC103840511, LOC103866189, LOC103858823, LOC103868407, LOC103845911, LOC103832409, LOC103838572, LOC103843363, LOC103871074, LOC103859186, LOC103836707, LOC103847648, LOC103870497, LOC103852039, LOC103864494, LOC103862738, LOC103840252, LOC103843457, LOC103844067, LOC103843962, LOC103827784, LOC103832143, LOC103834839, LOC103835281, LOC103832566,
LOC103828122, LOC103844499, LOC103829349, LOC103857850, LOC103858829, LOC103851065, LOC103831454, LOC103855483, LOC103837564, LOC103874106, LOC103838167, LOC103870120, LOC103858257, LOC103865870, LOC103844188, LOC103833869, LOC103841980, LOC103866199, LOC103835663, LOC103865320, LOC103864311, LOC103830389, LOC103834289, LOC103856489, LOC103828107,
LOC103838230, LOC103847726, LOC103842817, LOC103845056, LOC103838246, LOC103874499, LOC103851478, LOC103847462, LOC103844524, LOC103864322, LOC103844824, LOC103837819, LOC103845424, LOC103837671, LOC103840606, LOC103850524, LOC103837892, LOC103860920, LOC103838496, LOC103870947, LOC103854562, LOC103855375, LOC103863005, LOC103842388, LOC103862122,
LOC103870793, LOC103838585, LOC103874677, LOC103835483, LOC103845706, LOC103866115, LOC103858561, LOC103849333, LOC103855699, LOC103831222, LOC103840410, LOC103849563, LOC103850171, LOC103868371, LOC103842870, LOC103873938, LOC103839156, LOC103845017, LOC103865793, LOC103868065, LOC103831796, LOC103830508, LOC103842405, LOC103841433, LOC103841544,
LOC103854961, LOC103856969, LOC103856134, LOC103866403, LOC103865584

Targets with a motif in a conserved element (528):
LOC103855212, LOC103855999, LOC103841949, LOC103840496, LOC103872820, LOC103837531, LOC103864361, LOC103856534, LOC103845839, LOC103860205, LOC103839604, LOC103857525, LOC103869463, LOC103856402, LOC103861224, LOC103854974, LOC103842346, LOC103859690, LOC103830321, LOC103852653, LOC103847407, LOC103873956, LOC103864913, LOC103864050, LOC103842245,
LOC103827810, LOC103861332, LOC103871526, LOC103872809, LOC103847531, LOC103843219, LOC103857175, LOC103846799, LOC103829945, LOC103842166, LOC103842297, LOC103843791, LOC103847985, LOC103868679, LOC103871979, LOC103834191, LOC103848857, LOC103861419, LOC103854565, LOC103835724, LOC103871507, LOC103836328, LOC103865864, LOC103851941, LOC103851149,
LOC103868586, LOC103841707, LOC103852400, LOC103868952, LOC103843217, LOC103855245, LOC103837159, LOC103866309, LOC103834192, LOC103867039, LOC103860725, LOC103839739, LOC103864666, LOC103848030, LOC103875237, LOC103845395, LOC103863212, LOC103846239, LOC103850308, LOC103853407, LOC103833194, LOC103867297, LOC103868027, LOC103851657, LOC103844930,
LOC103850725, LOC103872661, LOC103869337, LOC103827954, LOC103835140, LOC103873743, LOC103843348, LOC103863086, LOC103858917, LOC103872529, LOC103857349, LOC103875259, LOC103873821, LOC103846348, LOC103854472, LOC103838691, LOC103828273, LOC103829376, LOC103858614, LOC103846255, LOC103846463, LOC103832919, LOC103830172, LOC103870574, LOC103843700,
LOC103875233, LOC103846604, LOC103859008, LOC103847714, LOC103864466, LOC103836010, LOC103845908, LOC103860318, LOC103868816, LOC103830036, LOC103831524, LOC103849881, LOC103856218, LOC103845558, LOC103847424, LOC103842587, LOC103873919, LOC103851966, LOC103830821, LOC103840186, LOC103872819, LOC103830560, LOC103866366, LOC103873959, LOC103863895,
LOC103847345, LOC103865203, LOC103840782, LOC103861422, LOC103860317, LOC103839246, LOC103836402, LOC103829898, LOC103844113, LOC103842325, LOC103847470, LOC103869902, LOC103871527, LOC103851121, LOC103842132, LOC103846481, LOC103843980, LOC103856184, LOC103834693, LOC103828421, LOC103856670, LOC103833703, LOC103841477, LOC103866237, LOC103840558,
LOC103851742, LOC103840192, LOC103868043, LOC103834437, LOC103846936, LOC103844017, LOC103846598, LOC103842426, LOC103866978, LOC103867344, LOC103831934, LOC103842882, LOC103832432, LOC103834481, LOC103867299, LOC103852921, LOC103828008, LOC103838863, LOC103848020, LOC103869078, LOC103870940, LOC103855798, LOC103844176, LOC103874688, LOC103831463,
LOC103837511, LOC103868004, LOC103831866, LOC103857669, LOC103867390, TRNAG-GCC, LOC103846776, LOC103857201, LOC103855997, LOC103870623, LOC103832142, LOC103844503, LOC103830907, LOC103854221, LOC103847528, LOC103855718, LOC103844386, LOC103867174, LOC103862431, LOC103829908, LOC103829516, LOC103852896, LOC103868111, LOC103861787, LOC103832375,
LOC103874084, LOC103831324, LOC103855290, LOC103836907, LOC103832556, LOC103843035, LOC103845594, LOC103847982, LOC103855911, LOC103873028, LOC103870970, LOC103867653, LOC103858730, LOC103862846, LOC103249166, LOC103857374, LOC103837557, LOC103840934, LOC103864587, LOC103846349, LOC103846433, LOC103865291, LOC103866429, LOC103854220, LOC103836694,
LOC103857441, LOC103850960, LOC103837334, LOC103855181, LOC103866917, LOC103846050, LOC103862294, LOC103869945, LOC103830395, LOC103845117, LOC103860678, LOC103828118, LOC103858198, LOC103867038, LOC103864860, LOC103837827, LOC103863232, LOC103829661, LOC103848909, MIR172A, LOC103857668, LOC103835488, LOC103847413, LOC103836470, LOC103858967,
LOC103874413, LOC103869653, LOC103836968, LOC103835988, LOC103871628, LOC103873085, LOC103855394, LOC103852999, LOC103851412, LOC103857966, LOC103846617, LOC103837509, LOC103836316, LOC103832583, LOC103850776, LOC103829197, LOC103831596, LOC103842361, LOC103866351, LOC103850981, LOC103839509, LOC103857479, LOC103838006, LOC103831561, LOC103835990,
LOC103855569, LOC103827639, LOC103853241, LOC103834532, LOC103845602, LOC103841365, LOC103844757, LOC103856897, LOC103871216, LOC103831716, LOC103851098, LOC103841739, LOC103838910, LOC103844939, LOC103828679, LOC103836910, LOC103851410, LOC103847420, LOC103850987, LOC103870274, LOC103836471, LOC103855704, LOC103872051, LOC103829505, LOC103836414,
LOC103870088, LOC103872830, LOC103860435, LOC103841545, LOC103840758, LOC103852548, LOC103858703, LOC103868122, LOC103874351, LOC103832481, LOC103847414, LOC103847171, LOC103831257, LOC103836140, LOC103860948, LOC103860788, LOC103839936, LOC103840814, LOC103865519, LOC103862857, LOC103831284, LOC103855696, LOC103829311, LOC103865812, LOC103873576,
LOC103869509, LOC103835711, LOC103845418, LOC103846774, TRNAF-GAA, LOC103844813, LOC103865194, LOC103828782, LOC103869911, LOC103865786, LOC103850461, LOC103856403, LOC103863386, LOC103829272, LOC103846131, LOC103851337, LOC103859608, LOC103829662, LOC103863776, LOC103856296, LOC103843433, LOC103853688, LOC103860950, LOC103845815, LOC103866536,
LOC103859900, LOC103852564, LOC103866370, LOC103832491, LOC103850248, LOC103867599, LOC103836699, LOC103859175, LOC103840644, LOC103862265, LOC103833617, LOC103833019, LOC103866437, LOC103868666, LOC103851005, LOC103840643, LOC103845296, LOC103861569, LOC103858112, LOC103837613, LOC103835673, LOC103857547, LOC103861749, LOC103862871, LOC103854145,
LOC103839513, LOC103856075, LOC103873899, LOC103863020, LOC103857200, LOC103859214, LOC103829201, LOC103856487, LOC103871131, LOC103866241, LOC103846793, LOC103862440, LOC103871513, LOC103862267, LOC103869530, LOC103872462, LOC103850061, LOC103866577, LOC103874158, LOC103847409, LOC103830398, LOC103864747, LOC103875098, LOC103861819, LOC103832560,
LOC103857787, LOC103840650, LOC103845593, LOC103856320, LOC103875260, LOC103862295, LOC103870301, LOC103832937, LOC103867525, LOC103865790, LOC103856593, LOC103863107, LOC103839399, LOC103842924, LOC103834702, LOC103828388, LOC103847001, LOC103841289, LOC103839644, LOC103855224, LOC103860382, LOC103855303, LOC103857447, LOC103830433, LOC103829982,
LOC103855876, LOC103868469, LOC103837069, LOC103835139, LOC103832480, LOC103863109, LOC103831192, LOC103840374, LOC103852978, LOC103861057, LOC103843499, LOC103863228, LOC103847347, LOC103853905, LOC103871511, LOC103875238, LOC103831872, LOC103837001, LOC103852669, LOC103857478, LOC103863278, LOC103859414, LOC103849146, LOC103869731, LOC103843119,
LOC103859252, LOC103830479, LOC103866995, LOC103861081, LOC103873999, LOC103835896, LOC103831710, LOC103843184, LOC103869957, LOC103844573, LOC103829277, LOC103850138, LOC103859108, LOC103838606, LOC103855255, LOC103859890, LOC103840624, LOC103860860, LOC103870064, LOC103863108, LOC103871129, LOC103865618, LOC103871202, LOC103871843, LOC103835672,
LOC103841537, LOC103869852, LOC103834400, LOC103839821, LOC103840220, LOC103873153, LOC103845244, LOC103847564, LOC103832490, LOC103850679, LOC103865437, LOC103848738, LOC103857741, LOC103861631, LOC103850834, LOC103830882, LOC103837297, LOC103863606, LOC103842785, LOC103870611, LOC103837881, LOC103848737, LOC103828611, LOC103873957, LOC103863279,
LOC103870134, MIR5725, LOC103869892, LOC103847578, LOC103869552, LOC103845835, LOC103827504, LOC103833512, LOC103837226, LOC103831429, LOC103842701, LOC103832557, LOC103834812, LOC103851886, LOC103871700, LOC103856311, LOC103860019, LOC103859421, LOC103875194, LOC103857734, LOC103838149, LOC103834483, LOC103864321, LOC103842184, LOC103868025,
LOC103847177, LOC103839415, LOC103855894
